Pathway: Homologous recombination - Thiothrix subterranea
KEGG pathway tsb03440
Organism: Thiothrix subterranea (Prokaryotes > Bacteria > other Gammaproteobacteria > Thiothrix)
Genes are placed on KEGG's reference pathway by orthology. The organism may not use every step.
Class: Genetic Information Processing > Replication and repair

Genes
- ssb (HMY34_02190): single-stranded DNA-binding protein [K03111]
- recF (HMY34_09945): DNA replication and repair protein RecF [K03629]
- recO (HMY34_16265): DNA repair protein RecO [K03584]
- recR (HMY34_03965): recombination protein RecR [K06187]
- polA (HMY34_08005): DNA polymerase I [K02335; EC 2.7.7.7]
- ruvA (HMY34_09500): Holliday junction branch migration protein RuvA [K03550]
- ruvB (HMY34_08615): Holliday junction branch migration DNA helicase RuvB [K03551; EC 5.6.2.4]
- ruvC (HMY34_09505): crossover junction endodeoxyribonuclease RuvC [K01159; EC 3.1.21.10]
- HMY34_06245: transcriptional regulator [K03655; EC 5.6.2.4]
- HMY34_08180: transcriptional regulator [K03655; EC 5.6.2.4]
- HMY34_08465: ATPase [K03655; EC 5.6.2.4]
- HMY34_14205: ATP-dependent DNA helicase RecG [K03655; EC 5.6.2.4]
- HMY34_15100: transcriptional regulator [K03655; EC 5.6.2.4]
- recG (HMY34_15915): ATP-dependent DNA helicase RecG [K03655; EC 5.6.2.4]
- HMY34_01020: ATP-dependent DNA helicase RecG [K03655; EC 5.6.2.4]
- HMY34_03435: hypothetical protein [K03655; EC 5.6.2.4]
- recB (HMY34_17450): exodeoxyribonuclease V subunit beta [K03582; EC 3.1.11.5]
- recC (HMY34_06295): exodeoxyribonuclease V subunit gamma [K03583; EC 3.1.11.5]
- recD (HMY34_00680): exodeoxyribonuclease V subunit alpha [K03581; EC 3.1.11.5]
- dnaE (HMY34_16065): DNA polymerase III subunit alpha [K02337; EC 2.7.7.7]
- HMY34_09950: DNA polymerase III subunit beta [K02338; EC 2.7.7.7]
- dnaX (HMY34_03975): DNA polymerase III subunit gamma/tau [K02343; EC 2.7.7.7]
- holA (HMY34_19200): DNA polymerase III subunit delta [K02340; EC 2.7.7.7]
- holB (HMY34_19690): DNA polymerase III subunit delta' [K02341; EC 2.7.7.7]
- dnaQ (HMY34_05755): DNA polymerase III subunit epsilon [K02342; EC 2.7.7.7]
- HMY34_10650: DNA polymerase III subunit epsilon [K02342; EC 2.7.7.7]
- HMY34_00505: DNA polymerase III subunit chi [K02339; EC 2.7.7.7]
- HMY34_08990: primosomal protein N' [K04066; EC 5.6.2.4]
